Pathway: Butanoate metabolism - Bifidobacterium thermophilum
KEGG pathway btp00650
Organism: Bifidobacterium thermophilum (Prokaryotes > Bacteria > Actinomycetota > Bifidobacterium)
Derived from the reference map by orthology, which does not show that the pathway is active here.
Class: Metabolism > Carbohydrate metabolism

GABA (gamma-Aminobutyrate) shunt (module M00027, partly present):
1) L-Glutamate => 4-Aminobutanoate. Reaction R00261. No gene is listed for this step.
2) 4-Aminobutanoate <=> Succinate semialdehyde. 4-Aminobutanoate + 2-Oxoglutarate <=> Succinate semialdehyde + L-Glutamate (R01648, EC 2.6.1.19). Catalysed by 4-aminobutyrate aminotransferase / (S)-3-amino-2-methylpropionate transaminase / 5-aminovalerate transaminase: D805_0474.
3) Succinate semialdehyde => Succinate. Succinate semialdehyde + NAD+ + H2O <=> Succinate + NADH + H+ (R00713, EC 1.2.1.16). Catalysed by succinate-semialdehyde dehydrogenase / glutarate-semialdehyde dehydrogenase: D805_1184. Alternatively: Succinate semialdehyde + NADP+ + H2O <=> Succinate + NADPH + H+ (R00714, EC 1.2.1.16, 1.2.1.79). Catalysed by succinate-semialdehyde dehydrogenase / glutarate-semialdehyde dehydrogenase: D805_1184.

Further reactions:
* Succinate <=> Fumarate. Quinone + Succinate <=> Hydroquinone + Fumarate (R02164, EC 1.3.5.1). Catalysed by succinate dehydrogenase flavoprotein subunit: D805_0781; succinate dehydrogenase iron-sulfur subunit: D805_0780.
* Pyruvate => Acetyl-CoA. Acetyl-CoA + Formate <=> CoA + Pyruvate (R00212, EC 2.3.1.54). Catalysed by formate C-acetyltransferase: D805_0768.
* Pyruvate => (S)-2-Acetolactate. (S)-2-Acetolactate + CO2 <=> 2 Pyruvate (R00226, EC 2.2.1.6). Catalysed by acetolactate synthase I/II/III large subunit: D805_0308; acetolactate synthase I/III small subunit: ilvH (D805_0307).
* Butanal => Butanoyl-CoA. Butanal + CoA + NAD+ <=> Butanoyl-CoA + NADH + H+ (R01172, EC 1.2.1.10). Catalysed by acetaldehyde dehydrogenase / alcohol dehydrogenase: D805_1455.
* 4-Hydroxybutanoic acid <=> Succinate semialdehyde. 4-Hydroxybutanoic acid + NAD+ <=> Succinate semialdehyde + NADH + H+ (R01644, EC 1.1.1.61). Catalysed by 4-hydroxybutyrate dehydrogenase: D805_1109.
